# Butanoate metabolism - Rathayibacter tanaceti
KEGG pathway rte00650
Organism: Rathayibacter tanaceti (Prokaryotes > Bacteria > Actinomycetota > Rathayibacter)
Genes are placed on KEGG's reference pathway by orthology. The organism may not use every step.
Only part of this genome's gene assignments is listed here.
Class: Metabolism > Carbohydrate metabolism

GABA (gamma-Aminobutyrate) shunt (module M00027, partly present)
1. L-Glutamate => 4-Aminobutanoate. Reaction R00261.
2. 4-Aminobutanoate <=> Succinate semialdehyde. 4-Aminobutanoate + 2-Oxoglutarate <=> Succinate semialdehyde + L-Glutamate (R01648, EC 2.6.1.19). Catalysed by 4-aminobutyrate aminotransferase / (S)-3-amino-2-methylpropionate transaminase / 5-aminovalerate transaminase: GSU10_09395, gabT (GSU10_09410).
3. Succinate semialdehyde => Succinate. Succinate semialdehyde + NAD+ + H2O <=> Succinate + NADH + H+ (R00713, EC 1.2.1.16). Catalysed by succinate-semialdehyde dehydrogenase / glutarate-semialdehyde dehydrogenase: GSU10_13380. Alternatively: Succinate semialdehyde + NADP+ + H2O <=> Succinate + NADPH + H+ (R00714, EC 1.2.1.16, 1.2.1.79). Catalysed by succinate-semialdehyde dehydrogenase / glutarate-semialdehyde dehydrogenase: GSU10_13380.

Further reactions
Acetyl-CoA <=> Acetoacetyl-CoA. 2 Acetyl-CoA <=> CoA + Acetoacetyl-CoA (R00238, EC 2.3.1.9). Catalysed by acetyl-CoA C-acetyltransferase: GSU10_10825.
(S)-3-Hydroxy-3-methylglutaryl-CoA => Acetoacetate + Acetyl-CoA. (S)-3-Hydroxy-3-methylglutaryl-CoA <=> Acetyl-CoA + Acetoacetate (R01360, EC 4.1.3.4). Catalysed by hydroxymethylglutaryl-CoA lyase: GSU10_14280.
Succinate <=> Fumarate. Quinone + Succinate <=> Hydroquinone + Fumarate (R02164, EC 1.3.5.1). Catalysed by succinate dehydrogenase flavoprotein subunit: GSU10_10680; succinate dehydrogenase iron-sulfur subunit: sdhB (GSU10_10685); succinate dehydrogenase cytochrome b subunit: sdhC (GSU10_10670); succinate dehydrogenase membrane anchor subunit: GSU10_10675.
Pyruvate => (S)-2-Acetolactate. (S)-2-Acetolactate + CO2 <=> 2 Pyruvate (R00226, EC 2.2.1.6). Catalysed by acetolactate synthase I/III small subunit: ilvN (GSU10_05145).
